Organism: Gossypium hirsutum
Source: MapMan bin assignment (PLAZA 5.0)

TRAPP-I complex (30):
Gohir.A02G092800, Gohir.A05G051600, Gohir.A05G345101, Gohir.A09G118400, Gohir.A09G155700, Gohir.A09G212650, Gohir.A10G132500, Gohir.A11G012900, Gohir.A11G126151, Gohir.A11G213700, Gohir.A11G236600, Gohir.A11G326900, Gohir.A13G100500, Gohir.A13G184800, Gohir.D02G111000, Gohir.D05G053100, Gohir.D05G370366, Gohir.D07G166050, Gohir.D09G115300, Gohir.D09G151200, Gohir.D09G206200, Gohir.D10G086816, Gohir.D11G013200, Gohir.D11G186701, Gohir.D11G230500,
Gohir.D11G247200, Gohir.D12G239250, Gohir.D13G093250, Gohir.D13G104100, Gohir.D13G191200

MapMan bin: Vesicle trafficking > ER export trafficking > vesicle tethering
Identifier: 22.1.3
Parent bin: Vesicle trafficking > ER export trafficking
Child terms with annotated genes: Vesicle trafficking > ER export trafficking > vesicle tethering > TRAPP-I tethering complex (30)
